MapMan bin: Chromatin organisation > histone chaperone activities > FACT histone chaperone complex > component SSRP
Species: Vanilla planifolia
Database: MapMan bin assignment (PLAZA 5.0)
Identifier: 12.2.2.2
Parent bin: Chromatin organisation > histone chaperone activities > FACT histone chaperone complex

Genes assigned to this bin (1):
- HPP92_017969
